Arginine biosynthesis - Pigmentiphaga aceris
KEGG pathway pacr00220
Organism: Pigmentiphaga aceris (Prokaryotes > Bacteria > Betaproteobacteria > Pigmentiphaga)
Projected from a reference pathway through KEGG orthologs, so not all of it need apply to this organism.
Class: Metabolism > Amino acid metabolism

Ornithine biosynthesis, glutamate => ornithine (module M00028, complete in this genome)
(1) L-Glutamate => N-Acetyl-L-glutamate. Acetyl-CoA + L-Glutamate <=> CoA + N-Acetyl-L-glutamate (R00259, EC 2.3.1.1). Catalysed by glutamate N-acetyltransferase / amino-acid N-acetyltransferase: argJ (FXN63_23295); amino-acid N-acetyltransferase: FXN63_15235.
(2) N-Acetyl-L-glutamate => N-Acetyl-L-glutamate 5-phosphate. ATP + N-Acetyl-L-glutamate <=> ADP + N-Acetyl-L-glutamate 5-phosphate (R02649, EC 2.7.2.8). Catalysed by acetylglutamate kinase: argB (FXN63_02630).
(3) N-Acetyl-L-glutamate 5-phosphate => N-Acetyl-L-glutamate 5-semialdehyde. N-Acetyl-L-glutamate 5-semialdehyde + Orthophosphate + NADP+ <=> N-Acetyl-L-glutamate 5-phosphate + NADPH + H+ (R03443, EC 1.2.1.38). Catalysed by N-acetyl-gamma-glutamyl-phosphate reductase: FXN63_04030, argC (FXN63_13605).
(4) N-Acetyl-L-glutamate 5-semialdehyde => N-Acetylornithine. N-Acetylornithine + 2-Oxoglutarate <=> N-Acetyl-L-glutamate 5-semialdehyde + L-Glutamate (R02283, EC 2.6.1.11). Catalysed by acetylornithine/N-succinyldiaminopimelate aminotransferase: FXN63_16795, FXN63_19260.
(5) N-Acetylornithine => L-Ornithine. N-Acetylornithine + H2O <=> Acetate + L-Ornithine (R00669, EC 3.5.1.16). Catalysed by acetylornithine deacetylase: argE (FXN63_01160), argE (FXN63_20360), argE (FXN63_08055). Alternatively: N-Acetylornithine + L-Glutamate <=> L-Ornithine + N-Acetyl-L-glutamate (R02282, EC 2.3.1.35). Catalysed by glutamate N-acetyltransferase / amino-acid N-acetyltransferase: argJ.

Arginine biosynthesis, ornithine => arginine (module M00844, complete in this genome)
(1) Carbamoyl phosphate + L-Ornithine => L-Citrulline. Carbamoyl phosphate + L-Ornithine <=> Orthophosphate + L-Citrulline (R01398, EC 2.1.3.3). Catalysed by ornithine carbamoyltransferase: argF (FXN63_16800).
(2) L-Citrulline + L-Aspartate => N-(L-Arginino)succinate. ATP + L-Citrulline + L-Aspartate <=> AMP + Diphosphate + N-(L-Arginino)succinate (R01954, EC 6.3.4.5). Catalysed by argininosuccinate synthase: argG (FXN63_20460).
(3) N-(L-Arginino)succinate => L-Arginine + Fumarate. N-(L-Arginino)succinate <=> Fumarate + L-Arginine (R01086, EC 4.3.2.1). Catalysed by argininosuccinate lyase: argH (FXN63_18300), argH (FXN63_22895), argH (FXN63_24080), FXN63_08665.

Further reactions
  N-Acetyl-L-citrulline => L-Citrulline. N-Acetyl-L-citrulline + H2O <=> Acetate + L-Citrulline (R09107, EC 3.5.1.16). Catalysed by acetylornithine deacetylase: argE.
  L-Glutamine => Carbamoyl phosphate. 2 ATP + L-Glutamine + HCO3- + H2O <=> 2 ADP + Orthophosphate + L-Glutamate + Carbamoyl phosphate (R00575, EC 6.3.5.5). Catalysed by carbamoyl-phosphate synthase large subunit: carB (FXN63_06565); carbamoyl-phosphate synthase small subunit: carA (FXN63_06560).
  L-Arginine => L-Ornithine + Urea. L-Arginine + H2O <=> L-Ornithine + Urea (R00551, EC 3.5.3.1). Catalysed by arginase: rocF (FXN63_25595).
  L-Glutamate <=> Ammonia. L-Glutamate + NAD+ + H2O <=> 2-Oxoglutarate + Ammonia + NADH + H+ (R00243, EC 1.4.1.3). Catalysed by glutamate dehydrogenase (NAD(P)+): FXN63_10165.
  L-Glutamate <=> Ammonia. L-Glutamate + NADP+ + H2O <=> 2-Oxoglutarate + Ammonia + NADPH + H+ (R00248, EC 1.4.1.3, 1.4.1.4). Catalysed by glutamate dehydrogenase (NAD(P)+): FXN63_10165; glutamate dehydrogenase (NADP+): FXN63_04160.
  L-Glutamine => Ammonia. L-Glutamine + H2O <=> L-Glutamate + Ammonia (R00256, EC 3.5.1.38, 6.3.5.5). Catalysed by carbamoyl-phosphate synthase large subunit: carB; carbamoyl-phosphate synthase small subunit: carA; glutamin-(asparagin-)ase: FXN63_16035.
  Urea <=> Urea-1-carboxylate. ATP + Urea + HCO3- <=> ADP + Orthophosphate + Urea-1-carboxylate (R00774, EC 6.3.4.6). Catalysed by urea/guanidine carboxylase: uca (FXN63_05865).
  Urea-1-carboxylate => CO2. Urea-1-carboxylate + H2O <=> 2 CO2 + 2 Ammonia (R00005, EC 3.5.1.54). Catalysed by allophanate hydrolase: atzF (FXN63_05835).
  2-Oxoglutarate => L-Glutamate. L-Alanine + 2-Oxoglutarate <=> Pyruvate + L-Glutamate (R00258, EC 2.6.1.2). Catalysed by alanine-synthesizing transaminase: FXN63_09430.
  2-Oxoglutarate => L-Glutamate. L-Aspartate + 2-Oxoglutarate <=> Oxaloacetate + L-Glutamate (R00355, EC 2.6.1.1). Catalysed by aspartate aminotransferase: FXN63_06400, FXN63_21660, FXN63_23765.

Modules complete in this genome
  Ornithine biosynthesis, glutamate => ornithine (M00028)
  Arginine biosynthesis, ornithine => arginine (M00844)
